DTTP biosynthesis in Neotoma lepida

Class: Pyrimidine metabolism. Proteins placed by automatic annotation (unreviewed entries).

Other members. Genes: A6R68_04816 (A0A1A6GL99), A6R68_02124 (A0A1A6GUM3)
